Organism: Gossypium anomalum. Proteins placed by automatic annotation (unreviewed entries).

Member: alpha-1,3-mannosyl-glycoprotein 2-beta-N-acetylglucosaminyltransferase (EC 2.4.1.101). Genes: CXB51_034120 (A0A8J6CGB7)
  N(4)-(alpha-D-Man-(1->3)-[alpha-D-Man-(1->3)-[alpha-D-Man-(1->6)]-alpha-D-Man-(1->6)]-beta-D-Man-(1->4)-beta-D-GlcNAc-(1->4)-beta-D-GlcNAc)-L-asparaginyl-[protein] (N-glucan mannose isomer 5A1,2) + UDP-N-acetyl-alpha-D-glucosamine = N(4)-{beta-D-GlcNAc-(1->2)-alpha-D-Man-(1->3)-[alpha-D-Man-(1->3)-[alpha-D-Man-(1->6)]-alpha-D-Man-(1->6)]-beta-D-Man-(1->4)-beta-D-GlcNAc-(1->4)-beta-D-GlcNAc}-L-asparaginyl-[protein] + UDP + H(+) [RHEA:11456]
Member: alpha-1,6-mannosyl-glycoprotein 2-beta-N-acetylglucosaminyltransferase (EC 2.4.1.143). Genes: CXB51_027622 (A0A8J5YBK2), CXB51_017528 (A0A8J6D0Z9)
  an N(4)-{beta-D-GlcNAc-(1->2)-alpha-D-Man-(1->3)-[alpha-D-Man-(1->6)]-beta-D-Man-(1->4)-beta-D-GlcNAc-(1->4)-beta-D-GlcNAc}-L-asparaginyl-[protein] + UDP-N-acetyl-alpha-D-glucosamine = N(4)-{beta-D-GlcNAc-(1->2)-alpha-D-Man-(1->3)-[beta-D-GlcNAc-(1->2)-alpha-D-Man-(1->6)]-beta-D-Man-(1->4)-beta-D-GlcNAc-(1->4)-beta-D-GlcNAc}-L-asparaginyl-[protein] + UDP + H(+) [RHEA:12941]
Member: UDP-N-acetylglucosamine--dolichyl-phosphate N-acetylglucosaminephosphotransferase (EC 2.7.8.15). Genes: CXB51_022490 (A0A8J5Y6C5)
  a di-trans,poly-cis-dolichyl phosphate + UDP-N-acetyl-alpha-D-glucosamine = an N-acetyl-alpha-D-glucosaminyl-diphospho-di-trans,poly-cis-dolichol + UMP [RHEA:13289]
Member: dolichyl-phosphate beta-D-mannosyltransferase (EC 2.4.1.83). Genes: CXB51_005596 (A0A8J5ZCH7)
  a di-trans,poly-cis-dolichyl phosphate + GDP-alpha-D-mannose = a di-trans,poly-cis-dolichyl beta-D-mannosyl phosphate + GDP [RHEA:21184]
Member: dolichyl-diphosphooligosaccharide--protein glycotransferase (EC 2.4.99.18). Genes: CXB51_025394 (A0A8J5YCB3), CXB51_036761 (A0A8J6CG50), CXB51_036352 (A0A8J6CI57), CXB51_014798 (A0A8J6D2W6)
  a di-trans,poly-cis-dolichyl diphosphooligosaccharide + L-asparaginyl-[protein] = N(4)-(oligosaccharide-(1->4)-N-acetyl-beta-D-glucosaminyl-(1->4)-N-acetyl-beta-D-glucosaminyl)-L-asparaginyl-[protein] + a di-trans,poly-cis-dolichyl diphosphate + H(+) [RHEA:22980]
Member: GDP-Man:Man2GlcNAc2-PP-dolichol alpha-1,6-mannosyltransferase (EC 2.4.1.257); GDP-Man:Man1GlcNAc2-PP-dolichol alpha-1,3-mannosyltransferase (EC 2.4.1.132). Genes: CXB51_000393 (A0A8J5Z4A0)
  an alpha-D-Man-(1->3)-beta-D-Man-(1->4)-beta-D-GlcNAc-(1->4)-alpha-D-GlcNAc-diphospho-di-trans,poly-cis-dolichol + GDP-alpha-D-mannose = an alpha-D-Man-(1->3)-[alpha-D-Man-(1->6)]-beta-D-Man-(1->4)-beta-D-GlcNAc-(1->4)-alpha-D-GlcNAc-diphospho-di-trans,poly-cis-dolichol + GDP + H(+) [RHEA:29519]
  a beta-D-Man-(1->4)-beta-D-GlcNAc-(1->4)-alpha-D-GlcNAc-diphospho-di-trans,poly-cis-dolichol + GDP-alpha-D-mannose = an alpha-D-Man-(1->3)-beta-D-Man-(1->4)-beta-D-GlcNAc-(1->4)-alpha-D-GlcNAc-diphospho-di-trans,poly-cis-dolichol + GDP + H(+) [RHEA:29515]
Member: GDP-Man:Man3GlcNAc2-PP-dolichol alpha-1,2-mannosyltransferase (EC 2.4.1.131). Genes: CXB51_035878 (A0A8J6CIL2)
  an alpha-D-Man-(1->3)-[alpha-D-Man-(1->6)]-beta-D-Man-(1->4)-beta-D-GlcNAc-(1->4)-alpha-D-GlcNAc-diphospho-di-trans,poly-cis-dolichol + 2 GDP-alpha-D-mannose = an alpha-D-Man-(1->2)-alpha-D-Man-(1->2)-alpha-D-Man-(1->3)-[alpha-D-Man-(1->6)]-beta-D-Man-(1->4)-beta-D-GlcNAc-(1->4)-alpha-D-GlcNAc-diphospho-di-trans,poly-cis-dolichol + 2 GDP + 2 H(+) [RHEA:29523]
Member: ditrans,polycis-polyprenyl diphosphate synthase [(2E,6E)-farnesyl diphosphate specific] (EC 2.5.1.87). Genes: CXB51_034045 (A0A8J6CIV0)
  n isopentenyl diphosphate + (2E,6E)-farnesyl diphosphate = a di-trans,poly-cis-polyprenyl diphosphate + n diphosphate [RHEA:53008]
Other members. Genes: CXB51_034576 (A0A8J5XN19), CXB51_035008 (A0A8J5XNP7), CXB51_027767 (A0A8J5XWN8), CXB51_030400 (A0A8J5XXF6), CXB51_032623 (A0A8J5Y236), CXB51_024028 (A0A8J5Y4I8), CXB51_033666 (A0A8J5Y637), CXB51_022748 (A0A8J5Y780), CXB51_032866 (A0A8J5Y8R8), CXB51_033354 (A0A8J5Y9E1), CXB51_024616 (A0A8J5YBC7), CXB51_020909 (A0A8J5YDW2), CXB51_028889 (A0A8J5YFC9), CXB51_029602 (A0A8J5YIR4), CXB51_022853 (A0A8J5YLC7), CXB51_027095 (A0A8J5YNK2), CXB51_023787 (A0A8J5YT70), CXB51_020028 (A0A8J5YU37), CXB51_030552 (A0A8J5YW26), CXB51_010325 (A0A8J5Z0B7), CXB51_018138 (A0A8J5Z3X8), CXB51_014470 (A0A8J5Z4A5), CXB51_002830 (A0A8J5Z4S6), CXB51_008370 (A0A8J5Z977), CXB51_000131 (A0A8J5Z9M8), CXB51_000556 (A0A8J5Z9N4), CXB51_000779 (A0A8J5ZA17), CXB51_015035 (A0A8J5ZAX0), CXB51_012142 (A0A8J5ZAZ0), CXB51_005541 (A0A8J5ZC99), CXB51_018965 (A0A8J5ZCN0), CXB51_004173 (A0A8J5ZF52), CXB51_003638 (A0A8J5ZNE8), CXB51_002409 (A0A8J5ZPV2), CXB51_008914 (A0A8J5ZT68), CXB51_006133 (A0A8J5ZXD1), CXB51_003651 (A0A8J5ZYA9), CXB51_034261 (A0A8J6CIN5), CXB51_035649 (A0A8J6CJT1), CXB51_036376 (A0A8J6CLF9), CXB51_035737 (A0A8J6CMW0), CXB51_028751 (A0A8J6CQL1), CXB51_023023 (A0A8J6CQV9), CXB51_027264 (A0A8J6CRW8), CXB51_020605 (A0A8J6CTV6), CXB51_022405 (A0A8J6CU38), CXB51_017770 (A0A8J6CW28), CXB51_014419 (A0A8J6D0D1), CXB51_009901 (A0A8J6D262), CXB51_007739 (A0A8J6D6U1), CXB51_009443 (A0A8J6D9I2), CXB51_007151 (A0A8J6DBC5), CXB51_004953 (A0A8J6DBL8), CXB51_000186 (A0A8J6DE73)

Pathway: protein glycosylation (protein modification) in Gossypium anomalum.
